NADH dehydrogenase in Desulfatibacillum aliphaticivorans AK-1

Genome GCF_000021905.1 (Thermodesulfobacteriota); 4 of 15 orthologous groups present.

- NuoG, NADH dehydrogenase/NADH:ubiquinone oxidoreductase 75 kD subunit (chain G) (COG1034; EC 7.1.1.2): DALK_RS11765 (WP_015947038.1, 200 aa)
  a ubiquinone + NADH + 5 H(+)(in) = a ubiquinol + NAD(+) + 4 H(+)(out)
- NuoI, Formate hydrogenlyase subunit 6/NADH:ubiquinone oxidoreductase 23 kD subunit (chain I) (COG1143; EC 7.1.1.2): DALK_RS01550 (WP_012609442.1, 434 aa), DALK_RS02715 (WP_012609666.1, 544 aa), DALK_RS05930 (WP_012610291.1, 403 aa), DALK_RS05935 (WP_012610292.1, 385 aa), DALK_RS09650 (WP_012610995.1, 371 aa), DALK_RS11440 (WP_015946970.1, 319 aa), DALK_RS13410 (WP_015947364.1, 301 aa), DALK_RS15705 (WP_015947793.1, 354 aa), DALK_RS17280 (WP_015948099.1, 390 aa), DALK_RS19995 (WP_015948611.1, 347 aa), DALK_RS22480 (WP_015949089.1, 320 aa), DALK_RS22560 (WP_015949105.1, 62 aa), DALK_RS23285 (WP_015949241.1, 287 aa), DALK_RS23785 (WP_015949343.1, 387 aa), DALK_RS28455 (WP_015948566.1, 116 aa)
  a ubiquinone + NADH + 5 H(+)(in) = a ubiquinol + NAD(+) + 4 H(+)(out)
- NuoF, NADH:ubiquinone oxidoreductase, NADH-binding 51 kD subunit (chain F) (COG1894; EC 7.1.1.2): DALK_RS11770 (WP_015947039.1, 633 aa), DALK_RS13195 (WP_015947325.1, 1044 aa), DALK_RS26155 (WP_015949797.1, 618 aa)
  a ubiquinone + NADH + 5 H(+)(in) = a ubiquinol + NAD(+) + 4 H(+)(out)
- NuoE, NADH:ubiquinone oxidoreductase 24 kD subunit (chain E) (COG1905; EC 7.1.1.2): DALK_RS11775 (WP_015947040.1, 154 aa), DALK_RS13190 (WP_015947324.1, 161 aa), DALK_RS26050 (WP_015949777.1, 156 aa)
  a ubiquinone + NADH + 5 H(+)(in) = a ubiquinol + NAD(+) + 4 H(+)(out)
Not found in this genome: NuoB (COG0377), NuoD (COG0649), NuoK (COG0713), NuoA (COG0838), NuoJ (COG0839), NuoC (COG0852), NuoH (COG1005), NuoN (COG1007), NuoM (COG1008), NuoL (COG1009), NDUFA12 (COG3761)
